Organism: Idiomarina seosinensis. Proteins placed by automatic annotation (unreviewed entries).

Sub-pathway: glutathione from L-cysteine and L-glutamate
Step 1 of 2: glutamate--cysteine ligase (EC 6.3.2.2). Genes: gshA (CWI81_05605, A0A432ZJ71)
  L-cysteine + L-glutamate + ATP = gamma-L-glutamyl-L-cysteine + ADP + phosphate + H(+) [RHEA:13285]
Step 2 of 2: glutathione synthase (EC 6.3.2.3). Genes: gshB (CWI81_09495, A0A432ZB69)
  gamma-L-glutamyl-L-cysteine + glycine + ATP = glutathione + ADP + phosphate + H(+) [RHEA:13557]

Pathway: glutathione biosynthesis (sulfur metabolism) in Idiomarina seosinensis.
